# Pantothenate and CoA biosynthesis - Xanthomonas cerealis
KEGG pathway xcs00770
Organism: Xanthomonas cerealis (Prokaryotes > Bacteria > other Gammaproteobacteria > Xanthomonas)
Derived from the reference map by orthology, which does not show that the pathway is active here.
Only part of this genome's gene assignments is listed here.
Class: Metabolism > Metabolism of cofactors and vitamins

## Pantothenate biosynthesis, valine/L-aspartate => pantothenate (module M00119, complete in this genome)
(1) L-Valine <=> 3-Methyl-2-oxobutanoic acid. Reaction R01214.
(2) 3-Methyl-2-oxobutanoic acid => 2-Dehydropantoate. 5,10-Methylenetetrahydrofolate + 3-Methyl-2-oxobutanoic acid + H2O <=> Tetrahydrofolate + 2-Dehydropantoate (R01226, EC 2.1.2.11). Catalysed by 3-methyl-2-oxobutanoate hydroxymethyltransferase: panB (KHA79_08110).
(3) 2-Dehydropantoate <=> (R)-Pantoate. (R)-Pantoate + NADP+ <=> 2-Dehydropantoate + NADPH + H+ (R02472, EC 1.1.1.169). Catalysed by 2-dehydropantoate 2-reductase: panE (KHA79_01390).
(4) New starting compound: L-Aspartate => beta-Alanine. Reaction R00489.
(5) (R)-Pantoate + beta-Alanine => Pantothenate. ATP + (R)-Pantoate + beta-Alanine <=> AMP + Diphosphate + Pantothenate (R02473, EC 6.3.2.1). Catalysed by pantoate--beta-alanine ligase: panC (KHA79_08115).

## Further reactions
Pantetheine 4'-phosphate <=> Dephospho-CoA. ATP + Pantetheine 4'-phosphate <=> Diphosphate + Dephospho-CoA (R03035, EC 2.7.7.3). Catalysed by pantetheine-phosphate adenylyltransferase: coaD (KHA79_12510).
Dephospho-CoA => CoA. ATP + Dephospho-CoA <=> ADP + CoA (R00130, EC 2.7.1.24). Catalysed by dephospho-CoA kinase: coaE (KHA79_04515).
Pantetheine 4'-phosphate <=> Dephospho-CoA. Dephospho-CoA + H2O <=> Pantetheine 4'-phosphate + AMP (R03036, EC 3.6.1.9). Catalysed by nucleoside triphosphate diphosphatase: mazG (KHA79_05875).
(S)-2-Acetolactate => (R)-2,3-Dihydroxy-3-methylbutanoate. (R)-2,3-Dihydroxy-3-methylbutanoate + NADP+ <=> (S)-2-Acetolactate + NADPH + H+ (R04439, EC 1.1.1.86). Catalysed by ketol-acid reductoisomerase: ilvC (KHA79_03720).
(R)-2,3-Dihydroxy-3-methylbutanoate => 3-Methyl-2-oxobutanoic acid. (R)-2,3-Dihydroxy-3-methylbutanoate <=> 3-Methyl-2-oxobutanoic acid + H2O (R04441, EC 4.2.1.9). Catalysed by dihydroxy-acid dehydratase: ilvD (KHA79_01630).

## Modules complete in this genome
Valine/isoleucine biosynthesis, pyruvate => valine / 2-oxobutanoate => isoleucine (M00019)
Pantothenate biosynthesis, valine/L-aspartate => pantothenate (M00119)
Coenzyme A biosynthesis, pantothenate => CoA (M00120)
